Fatty Acid Metabolism in Kluyvera ascorbata ATCC 33433
Subsystem of EMBL GEMs Kluyvera ascorbata ATCC 33433, a genome-scale metabolic model of Kluyvera ascorbata ATCC 33433. It holds 3 reactions and 4 genes.
The model file names no subsystems; reactions are grouped by the subsystem or pathway that their identifiers have in BiGG, VMH, KEGG or MetaCyc, so a group may be only a fragment of its pathway.

reaction | equation | compartment | EC | gene rule | PMID
Fatty acid oxidation (tetradecanoate) | ATP + 7 CoA + 6 FAD + 6 H2O + 6 NAD+ + Tetradecanoate (n-C14:0) → 7 Acetyl-CoA + AMP + 6 FADH2 + 6 H+ + 6 NADH + Diphosphate | cytosol | - | WP_035894432.1 and WP_035894433.1 and fadE and WP_072011414.1 | -
Fatty acid oxidation (n-C16:0) | ATP + 8 CoA + 7 FAD + 7 H2O + Hexadecanoate (n-C16:0) + 7 NAD+ → 8 Acetyl-CoA + AMP + 7 FADH2 + 7 H+ + 7 NADH + Diphosphate | cytosol | - | WP_035894432.1 and WP_035894433.1 and fadE and WP_072011414.1 | -
Fatty acid oxidation (octadecanoate) | ATP + 9 CoA + 8 FAD + 8 H2O + 8 NAD+ + Octadecanoate (n-C18:0) → 9 Acetyl-CoA + AMP + 8 FADH2 + 8 H+ + 8 NADH + Diphosphate | cytosol | - | WP_035894432.1 and WP_035894433.1 and fadE and WP_072011414.1 | -